# Lysine degradation - Citrobacter koseri
KEGG pathway cko00310
Organism: Citrobacter koseri (Prokaryotes > Bacteria > Enterobacteria > Citrobacter)
Derived from the reference map by orthology, which does not show that the pathway is active here.
Class: Metabolism > Amino acid metabolism

Lysine degradation, bacteria, L-lysine => succinate (module M00956, complete in this genome):
(1) L-Lysine => Cadaverine. L-Lysine <=> Cadaverine + CO2 (R00462, EC 4.1.1.18). Catalysed by lysine decarboxylase: CKO_03180.
(2) Cadaverine => 5-Aminopentanal. Cadaverine + 2-Oxoglutarate <=> 5-Aminopentanal + L-Glutamate (R12214, EC 2.6.1.82). Catalysed by putrescine aminotransferase: CKO_04486.
(3) 5-Aminopentanal => 5-Aminopentanoate. 5-Aminopentanal + NAD+ + H2O <=> 5-Aminopentanoate + NADH + H+ (R12215, EC 1.2.1.19). Catalysed by aminobutyraldehyde dehydrogenase: CKO_01478.
(4) 5-Aminopentanoate <=> 5-Oxopentanoate. 5-Aminopentanoate + 2-Oxoglutarate <=> 5-Oxopentanoate + L-Glutamate (R02274, EC 2.6.1.48). Catalysed by 4-aminobutyrate aminotransferase / (S)-3-amino-2-methylpropionate transaminase / 5-aminovalerate transaminase: CKO_04009.
(5) 5-Oxopentanoate <=> Glutarate. 5-Oxopentanoate + NAD+ + H2O <=> Glutarate + NADH + H+ (R02401, EC 1.2.1.20). Catalysed by succinate-semialdehyde dehydrogenase / glutarate-semialdehyde dehydrogenase: CKO_04008, CKO_04646.
(6) Glutarate + 2-Oxoglutarate => (S)-2-Hydroxyglutarate + Succinate. Glutarate + 2-Oxoglutarate + Oxygen <=> (S)-2-Hydroxyglutarate + Succinate + CO2 (R12216, EC 1.14.11.64). Catalysed by glutarate dioxygenase: CKO_04006.
(7) (S)-2-Hydroxyglutarate => 2-Oxoglutarate. (S)-2-Hydroxyglutarate + Quinone <=> 2-Oxoglutarate + Hydroquinone (R12217, EC 1.1.5.13). Catalysed by (S)-2-hydroxyglutarate dehydrogenase: CKO_04007.

Lysine degradation, bacteria, L-lysine => glutarate => succinate/acetyl-CoA (module M00957, partly present):
(1) L-Lysine => 5-Aminopentanamide. Reaction R00449. No gene is listed for this step.
(2) 5-Aminopentanamide => 5-Aminopentanoate. Reaction R02273. No gene is listed for this step.
(3) 5-Aminopentanoate <=> 5-Oxopentanoate. Reaction R02274 (CKO_04009), as in step 4 of module M00956.
(4) 5-Oxopentanoate <=> Glutarate. Reaction R02401 (CKO_04008, CKO_04646), as in step 5 of module M00956.
(5) Glutarate + 2-Oxoglutarate => (S)-2-Hydroxyglutarate + Succinate. Reaction R12216 (CKO_04006), as in step 6 of module M00956.
(6) (S)-2-Hydroxyglutarate => 2-Oxoglutarate. Reaction R12217 (CKO_04007), as in step 7 of module M00956.
(7) From the product of step 4: Glutarate => Glutaryl-CoA. Reaction R13035. No gene is listed for this step.
(8) Glutaryl-CoA => Crotonoyl-CoA. Reaction R02488. No gene is listed for this step.
(9) Crotonoyl-CoA => (S)-3-Hydroxybutanoyl-CoA. (S)-3-Hydroxybutanoyl-CoA <=> Crotonoyl-CoA + H2O (R03026, EC 4.2.1.17). Catalysed by 3-hydroxyacyl-CoA dehydrogenase / enoyl-CoA hydratase / 3-hydroxybutyryl-CoA epimerase: CKO_00449; 3-hydroxyacyl-CoA dehydrogenase / enoyl-CoA hydratase / 3-hydroxybutyryl-CoA epimerase / enoyl-CoA isomerase: CKO_00188.
(10) (S)-3-Hydroxybutanoyl-CoA <=> Acetoacetyl-CoA. (S)-3-Hydroxybutanoyl-CoA + NAD+ <=> Acetoacetyl-CoA + NADH + H+ (R01975, EC 1.1.1.35). Catalysed by 3-hydroxyacyl-CoA dehydrogenase / enoyl-CoA hydratase / 3-hydroxybutyryl-CoA epimerase: CKO_00449; 3-hydroxyacyl-CoA dehydrogenase / enoyl-CoA hydratase / 3-hydroxybutyryl-CoA epimerase / enoyl-CoA isomerase: CKO_00188.
(11) Acetoacetyl-CoA => Acetyl-CoA. 2 Acetyl-CoA <=> CoA + Acetoacetyl-CoA (R00238, EC 2.3.1.9). Catalysed by acetyl-CoA C-acetyltransferase: CKO_00545, CKO_04222.

Further reactions:
- L-Lysine <=> D-Lysine (R00460, EC 5.1.1.10). Catalysed by amino-acid racemase: CKO_04217.
- 2-Oxoadipate => (R)-2-Hydroxyglutarate. 2-Oxoadipate + Oxygen <=> (R)-2-Hydroxyglutarate + CO2 (R13011, EC 1.13.11.93). Catalysed by 2-oxoadipate dioxygenase/decarboxylase: CKO_01459.
- (R)-2-Hydroxyglutarate <=> 2-Oxoglutarate (R13036, EC 1.1.-.-). Catalysed by (R)-2-hydroxyglutarate dehydrogenase: CKO_01722.
- [Dihydrolipoyllysine-residue succinyltransferase] S-glutaryldihydrolipoyllysine => Glutaryl-CoA. Glutaryl-CoA + Enzyme N6-(dihydrolipoyl)lysine <=> CoA + [Dihydrolipoyllysine-residue succinyltransferase] S-glutaryldihydrolipoyllysine (R02571, EC 2.3.1.61). Catalysed by 2-oxoglutarate dehydrogenase E2 component (dihydrolipoamide succinyltransferase): CKO_02433, CKO_03853.
- Enzyme N6-(dihydrolipoyl)lysine => Enzyme N6-(lipoyl)lysine. Enzyme N6-(dihydrolipoyl)lysine + NAD+ <=> Enzyme N6-(lipoyl)lysine + NADH + H+ (R07618, EC 1.8.1.4). Catalysed by dihydrolipoyl dehydrogenase: CKO_03256, CKO_03852.
- Acetoacetate + Butanoyl-CoA => Acetoacetyl-CoA. Butanoyl-CoA + Acetoacetate <=> Butanoic acid + Acetoacetyl-CoA (R01365, EC 2.8.3.9). Catalysed by acetate CoA/acetoacetate CoA-transferase alpha subunit: CKO_00548; acetate CoA/acetoacetate CoA-transferase beta subunit: CKO_00547.

Modules complete in this genome:
- Lysine degradation, bacteria, L-lysine => succinate (M00956)
